Riboflavin metabolism - Myroides sp. A21
KEGG pathway myr00740
Organism: Myroides sp. A21 (Prokaryotes > Bacteria > Bacteroidota > Myroides)
The steps and any description are KEGG's general ones. This genome's genes are matched to them by orthology.
Class: Metabolism > Metabolism of cofactors and vitamins

## Riboflavin biosynthesis, plants and bacteria, GTP => riboflavin/FMN/FAD (module M00125, partly present)
(1) GTP => 2,5-Diamino-6-(5-phospho-D-ribosylamino)pyrimidin-4(3H)-one. GTP + 4 H2O <=> Formate + 2,5-Diamino-6-(5-phospho-D-ribosylamino)pyrimidin-4(3H)-one + 2 Orthophosphate (R00425, EC 3.5.4.25). Catalysed by 3,4-dihydroxy 2-butanone 4-phosphate synthase / GTP cyclohydrolase II: MYRA21_0157.
(2) 2,5-Diamino-6-(5-phospho-D-ribosylamino)pyrimidin-4(3H)-one => 5-Amino-6-(5'-phosphoribosylamino)uracil. 2,5-Diamino-6-(5-phospho-D-ribosylamino)pyrimidin-4(3H)-one + H2O <=> 5-Amino-6-(5'-phosphoribosylamino)uracil + Ammonia (R03459, EC 3.5.4.26). Catalysed by diaminohydroxyphosphoribosylaminopyrimidine deaminase / 5-amino-6-(5-phosphoribosylamino)uracil reductase: MYRA21_3805.
(3) 5-Amino-6-(5'-phosphoribosylamino)uracil => 5-Amino-6-(5'-phospho-D-ribitylamino)uracil. 5-Amino-6-(5'-phospho-D-ribitylamino)uracil + NADP+ <=> 5-Amino-6-(5'-phosphoribosylamino)uracil + NADPH + H+ (R03458, EC 1.1.1.193). Catalysed by diaminohydroxyphosphoribosylaminopyrimidine deaminase / 5-amino-6-(5-phosphoribosylamino)uracil reductase: MYRA21_3805.
(4) 5-Amino-6-(5'-phospho-D-ribitylamino)uracil => 5-Amino-6-(1-D-ribitylamino)uracil. Reaction R07280. No gene is listed for this step.
(5) New starting compound: D-Ribulose 5-phosphate => L-3,4-Dihydroxybutan-2-one 4-phosphate. D-Ribulose 5-phosphate <=> L-3,4-Dihydroxybutan-2-one 4-phosphate + Formate (R07281, EC 4.1.99.12). Catalysed by 3,4-dihydroxy 2-butanone 4-phosphate synthase: MYRA21_3188, MYRA21_3202; 3,4-dihydroxy 2-butanone 4-phosphate synthase / GTP cyclohydrolase II: MYRA21_0157.
(6) 5-Amino-6-(1-D-ribitylamino)uracil + L-3,4-Dihydroxybutan-2-one 4-phosphate => 6,7-Dimethyl-8-(D-ribityl)lumazine. 5-Amino-6-(1-D-ribitylamino)uracil + L-3,4-Dihydroxybutan-2-one 4-phosphate <=> 6,7-Dimethyl-8-(D-ribityl)lumazine + 2 H2O + Orthophosphate (R04457, EC 2.5.1.78). Catalysed by 6,7-dimethyl-8-ribityllumazine synthase: MYRA21_0465.
(7) 6,7-Dimethyl-8-(D-ribityl)lumazine => Riboflavin. 2 6,7-Dimethyl-8-(D-ribityl)lumazine <=> Riboflavin + 5-Amino-6-(1-D-ribitylamino)uracil (R00066, EC 2.5.1.9). Catalysed by riboflavin synthase: ribE (MYRA21_1405).
(8) Riboflavin => FMN. ATP + Riboflavin <=> ADP + FMN (R00549, EC 2.7.1.26). Catalysed by riboflavin kinase / FMN adenylyltransferase: ribF (MYRA21_1415).
(9) FMN => FAD. ATP + FMN <=> Diphosphate + FAD (R00161, EC 2.7.7.2). Catalysed by riboflavin kinase / FMN adenylyltransferase: ribF.
